Organism: Ceratophyllum demersum
Source: MapMan bin assignment (PLAZA 5.0)

Genes assigned to this bin (2):
- CDE02G2563
- CDE09G1213

MapMan bin: Phytohormone action > strigolactone > biosynthesis > oxidoreductase (LBO)
Identifier: 11.9.1.5
Parent bin: Phytohormone action > strigolactone > biosynthesis
